Pathway: Aminoacyl-tRNA biosynthesis - Sorex araneus (European shrew)
KEGG pathway sara00970
Organism: Sorex araneus (European shrew) (Eukaryotes > Animals > Mammals > Eulipotyphla)
Derived from the reference map by orthology, which does not show that the pathway is active here.
Class: Genetic Information Processing > Translation

Reactions
  L-Tyrosine => L-Tyrosyl-tRNA(Tyr). ATP + L-Tyrosine + tRNA(Tyr) <=> AMP + Diphosphate + L-Tyrosyl-tRNA(Tyr) (R02918, EC 6.1.1.1). Catalysed by tyrosyl-tRNA synthetase: YARS2 (101550244), YARS1 (101558578).
  L-Alanine => L-Alanyl-tRNA. ATP + L-Alanine + tRNA(Ala) <=> AMP + Diphosphate + L-Alanyl-tRNA (R03038, EC 6.1.1.7). Catalysed by alanyl-tRNA synthetase: AARS2 (101550405), AARS1 (101559356).
  L-Arginine => L-Arginyl-tRNA(Arg). ATP + L-Arginine + tRNA(Arg) <=> AMP + Diphosphate + L-Arginyl-tRNA(Arg) (R03646, EC 6.1.1.19). Catalysed by arginyl-tRNA synthetase: RARS1 (101543313), RARS2 (101543734).
  L-Asparagine => L-Asparaginyl-tRNA(Asn). ATP + L-Asparagine + tRNA(Asn) <=> AMP + Diphosphate + L-Asparaginyl-tRNA(Asn) (R03648, EC 6.1.1.22). Catalysed by asparaginyl-tRNA synthetase: NARS2 (101539601), NARS1 (101552510).
  L-Asparaginyl-tRNA(Asn) => L-Aspartyl-tRNA(Asn). L-Asparaginyl-tRNA(Asn) + L-Glutamate + Orthophosphate + ADP <=> L-Aspartyl-tRNA(Asn) + L-Glutamine + ATP + H2O (R04212, EC 6.3.5.6). Catalysed by aspartyl-tRNA(Asn)/glutamyl-tRNA(Gln) amidotransferase subunit A: QRSL1 (101553937); aspartyl-tRNA(Asn)/glutamyl-tRNA(Gln) amidotransferase subunit B: GATB (101543739); aspartyl-tRNA(Asn)/glutamyl-tRNA(Gln) amidotransferase subunit C: GATC (101541350).
  L-Cysteine => L-Cysteinyl-tRNA(Cys). ATP + L-Cysteine + tRNA(Cys) <=> AMP + Diphosphate + L-Cysteinyl-tRNA(Cys) (R03650, EC 6.1.1.16). Catalysed by cysteinyl-tRNA synthetase: CARS1 (101544661), CARS2 (101551183).
  L-Glutamine => Glutaminyl-tRNA. ATP + L-Glutamine + tRNA(Gln) <=> AMP + Diphosphate + Glutaminyl-tRNA (R03652, EC 6.1.1.18). Catalysed by glutaminyl-tRNA synthetase: QARS1 (101545513).
  Glutaminyl-tRNA => L-Glutamyl-tRNA(Gln). Glutaminyl-tRNA + L-Glutamate + Orthophosphate + ADP <=> L-Glutamyl-tRNA(Gln) + L-Glutamine + ATP + H2O (R03905, EC 6.3.5.7). Catalysed by aspartyl-tRNA(Asn)/glutamyl-tRNA(Gln) amidotransferase subunit A: QRSL1; aspartyl-tRNA(Asn)/glutamyl-tRNA(Gln) amidotransferase subunit B: GATB; aspartyl-tRNA(Asn)/glutamyl-tRNA(Gln) amidotransferase subunit C: GATC.
  Glycine => Glycyl-tRNA(Gly). ATP + Glycine + tRNA(Gly) <=> AMP + Diphosphate + Glycyl-tRNA(Gly) (R03654, EC 6.1.1.14). Catalysed by glycyl-tRNA synthetase: GARS1 (101538872).
  L-Histidine => L-Histidyl-tRNA(His). ATP + L-Histidine + tRNA(His) <=> AMP + Diphosphate + L-Histidyl-tRNA(His) (R03655, EC 6.1.1.21). Catalysed by histidyl-tRNA synthetase: HARS1 (101552813), HARS2 (101553785).
  L-Isoleucine => L-Isoleucyl-tRNA(Ile). ATP + L-Isoleucine + tRNA(Ile) <=> AMP + Diphosphate + L-Isoleucyl-tRNA(Ile) (R03656, EC 6.1.1.5). Catalysed by isoleucyl-tRNA synthetase: IARS1 (101539994), IARS2 (101550171).
  L-Leucine => L-Leucyl-tRNA. ATP + L-Leucine + tRNA(Leu) <=> AMP + Diphosphate + L-Leucyl-tRNA (R03657, EC 6.1.1.4). Catalysed by leucyl-tRNA synthetase: LARS1 (101542950), LARS2 (101555661).
  L-Lysine => L-Lysyl-tRNA. ATP + L-Lysine + tRNA(Lys) <=> AMP + Diphosphate + L-Lysyl-tRNA (R03658, EC 6.1.1.6). Catalysed by lysyl-tRNA synthetase, class II: KARS1 (101555948).
  L-Methionine => L-Methionyl-tRNA. ATP + L-Methionine + tRNA(Met) <=> AMP + Diphosphate + L-Methionyl-tRNA (R03659, EC 6.1.1.10). Catalysed by methionyl-tRNA synthetase: MARS2 (101537421), MARS1 (101556036).
  L-Methionyl-tRNA + 10-Formyltetrahydrofolate <=> Tetrahydrofolate + N-Formylmethionyl-tRNA (R03940, EC 2.1.2.9). Catalysed by methionyl-tRNA formyltransferase: MTFMT (101537594).
  L-Phenylalanine => L-Phenylalanyl-tRNA(Phe). ATP + L-Phenylalanine + tRNA(Phe) <=> AMP + Diphosphate + L-Phenylalanyl-tRNA(Phe) (R03660, EC 6.1.1.20). Catalysed by phenylalanyl-tRNA synthetase alpha chain: FARS2 (101549054), FARSA (101551512); phenylalanyl-tRNA synthetase beta chain: FARSB (101556919).
  L-Proline => L-Prolyl-tRNA(Pro). ATP + L-Proline + tRNA(Pro) <=> AMP + Diphosphate + L-Prolyl-tRNA(Pro) (R03661, EC 6.1.1.15). Catalysed by prolyl-tRNA synthetase: PARS2 (101552455); bifunctional glutamyl/prolyl-tRNA synthetase: EPRS1 (101549656).
  L-Serine => L-Seryl-tRNA(Ser). ATP + L-Serine + tRNA(Ser) <=> AMP + Diphosphate + L-Seryl-tRNA(Ser) (R03662, EC 6.1.1.11). Catalysed by seryl-tRNA synthetase: SARS2 (101550882), SARS1 (101555333).
  L-Threonine => L-Threonyl-tRNA(Thr). ATP + L-Threonine + tRNA(Thr) <=> AMP + Diphosphate + L-Threonyl-tRNA(Thr) (R03663, EC 6.1.1.3). Catalysed by threonyl-tRNA synthetase: TARS2 (101551425), TARS3 (101551693), TARS1 (101557690).
  L-Tryptophan => L-Tryptophanyl-tRNA(Trp). ATP + L-Tryptophan + tRNA(Trp) <=> AMP + Diphosphate + L-Tryptophanyl-tRNA(Trp) (R03664, EC 6.1.1.2). Catalysed by tryptophanyl-tRNA synthetase: WARS1 (101537270), WARS2 (101541365).
  L-Valine => L-Valyl-tRNA(Val). ATP + L-Valine + tRNA(Val) <=> AMP + Diphosphate + L-Valyl-tRNA(Val) (R03665, EC 6.1.1.9). Catalysed by valyl-tRNA synthetase: VARS1 (101540701), VARS2 (101553641).
  L-Aspartate => L-Aspartyl-tRNA(Asp). tRNA(Asp) + L-Aspartate + ATP <=> L-Aspartyl-tRNA(Asp) + Diphosphate + AMP (R05577, EC 6.1.1.12). Catalysed by aspartyl-tRNA synthetase: DARS2 (101556991); aspartyl-tRNA synthetase: DARS1 (101546662).
  L-Glutamate => L-Glutamyl-tRNA(Glu). tRNA(Glu) + L-Glutamate + ATP <=> L-Glutamyl-tRNA(Glu) + Diphosphate + AMP (R05578, EC 6.1.1.17). Catalysed by glutamyl-tRNA synthetase: EARS2 (101546619); bifunctional glutamyl/prolyl-tRNA synthetase: EPRS1.
  L-Serine => L-Seryl-tRNA(Sec). ATP + L-Serine + tRNA(Sec) <=> AMP + Diphosphate + L-Seryl-tRNA(Sec) (R08218, EC 6.1.1.11). Catalysed by seryl-tRNA synthetase: SARS2, SARS1.
  L-Seryl-tRNA(Sec) => O-Phosphoseryl-tRNA(Sec). L-Seryl-tRNA(Sec) + ATP <=> O-Phosphoseryl-tRNA(Sec) + ADP (R08223, EC 2.7.1.164). Catalysed by O-phosphoseryl-tRNA(Sec) kinase: PSTK (101554345).
  O-Phosphoseryl-tRNA(Sec) => L-Selenocysteinyl-tRNA(Sec). O-Phosphoseryl-tRNA(Sec) + Selenophosphoric acid + H2O <=> L-Selenocysteinyl-tRNA(Sec) + 2 Orthophosphate (R08224, EC 2.9.1.2). Catalysed by O-phospho-L-seryl-tRNASec:L-selenocysteinyl-tRNA synthase: SEPSECS (101557056).

Compounds on the reference map, across all species
L-Glutamate; Glycine; L-Alanine; L-Lysine; L-Aspartate; L-Arginine; L-Glutamine; L-Serine; L-Methionine; L-Tryptophan; L-Phenylalanine; L-Tyrosine; L-Cysteine; Tetrahydrofolate; L-Leucine; L-Histidine; L-Proline; L-Asparagine; L-Valine; L-Threonine; 10-Formyltetrahydrofolate; L-Isoleucine; L-Alanyl-tRNA; O-Phospho-L-serine; L-Lysyl-tRNA; L-Leucyl-tRNA; L-Arginyl-tRNA(Arg); Glutaminyl-tRNA; Glycyl-tRNA(Gly); L-Methionyl-tRNA; L-Seryl-tRNA(Ser); L-Valyl-tRNA(Val); L-Prolyl-tRNA(Pro); L-Tyrosyl-tRNA(Tyr); L-Aspartyl-tRNA(Asp); L-Glutamyl-tRNA(Glu); L-Histidyl-tRNA(His); L-Threonyl-tRNA(Thr); L-Cysteinyl-tRNA(Cys); L-Isoleucyl-tRNA(Ile); N-Formylmethionyl-tRNA; L-Asparaginyl-tRNA(Asn); L-Phenylalanyl-tRNA(Phe); L-Tryptophanyl-tRNA(Trp); L-Glutamyl-tRNA(Gln); L-Aspartyl-tRNA(Asn); L-Seryl-tRNA(Sec); L-Selenocysteinyl-tRNA(Sec); L-Pyrrolysine; O-Phosphoseryl-tRNA(Sec); O-Phosphoseryl-tRNA(Cys); L-Pyrrolysyl-tRNA(Pyl)

Related pathways
  Alanine, aspartate and glutamate metabolism; Glycine, serine and threonine metabolism; Cysteine and methionine metabolism; Valine, leucine and isoleucine biosynthesis; Arginine and proline metabolism; Histidine metabolism; Tryptophan metabolism; Phenylalanine, tyrosine and tryptophan biosynthesis
